Valine, leucine, and isoleucine metabolism in Desulfovibrio desulfuricans subsp desulfuricans DSM 642
Subsystem of AGORA2 Desulfovibrio desulfuricans subsp desulfuricans DSM 642, a genome-scale metabolic model of Desulfovibrio desulfuricans subsp desulfuricans DSM 642, version 2.01. It holds 21 reactions and 14 genes.

1. (R)-2,3-Dihydroxy-3-methylpentanoate:NADP+ oxidoreductase (23DHMPO), EC 1.1.1.86
   (R)-2,3-Dihydroxy-3-methylpentanoate + NADP+ <=> (R)-3-Hydroxy-3-methyl-2-oxopentanoate + H+ + NADPH  (cytosol)
   Genes: (g.207114.CDS.1324 or g.207114.CDS.2208) or (g.207114.CDS.2208 or g.207114.CDS.1324)
   MetaNetX MNXR83171

2. (S)-2-Aceto-2-hydroxybutanoate isomerase (2AHBUTI), EC 1.1.1.86, 5.4.99.3
   (S)-2-Aceto-2-hydroxybutanoate <=> (R)-3-Hydroxy-3-methyl-2-oxopentanoate  (cytosol)
   Genes: (g.207114.CDS.2208 or g.207114.CDS.1324) or (g.207114.CDS.2208 or g.207114.CDS.1324)
   MetaNetX MNXR76597

3. dihydroxy-acid dehydratase (2,3-dihydroxy-3-methylbutanoate) (DHAD1), EC 4.2.1.9
   (R)-2,3-Dihydroxy-3-methylbutanoate => 3-methyl-2-oxobutanoate + H2O  (cytosol)
   Genes: g.207114.CDS.262 or g.207114.CDS.1874
   MetaNetX MNXR68691

4. 3-methyl-2-oxobutanoate synthase (3MOBS), EC 2.3.3.13, 4.1.3.12
   3-Carboxy-3-hydroxy-4-methylpentanoate + CoA + H+ <=> 3-methyl-2-oxobutanoate + Acetyl-CoA + H2O  (cytosol)
   Genes: g.207114.CDS.2080
   MetaNetX MNXR3135

5. Valine Transaminase (VALTA), EC 2.6.1.42, 2.6.1.6
   2-Oxoglutarate + L-valine <=> 3-methyl-2-oxobutanoate + L-glutamate  (cytosol)
   Genes: g.207114.CDS.609
   KEGG R01214; MetaNetX MNXR96230

6. Isoleucine Transaminase (ILETA), EC 2.6.1.42
   2-Oxoglutarate + L-isoleucine <=> 3-methyl-2-oxopentanoate + L-glutamate  (cytosol)
   Genes: g.207114.CDS.609
   Rhea 24804; KEGG R02199; MetaNetX MNXR96228

7. 2-oxoisovalerate dehydrogenase (acylating; 3-methyl-2-oxopentanoate) (OIVD3), EC 1.2.1.25
   3-methyl-2-oxopentanoate + CoA + NAD+ => 2-methylbutanoyl-CoA(4-) + CO2 + NADH  (cytosol)
   MetaNetX MNXR79602

8. Leucine Transaminase (LEUTA), EC 2.6.1.42, 2.6.1.6, 2.6.1.67
   2-Oxoglutarate + L-leucine <=> 4-methyl-2-oxopentanoate + L-glutamate  (cytosol)
   Genes: g.207114.CDS.609
   Rhea 18324; KEGG R01090; MetaNetX MNXR96229

9. 2-oxoisovalerate dehydrogenase (acylating; 4-methyl-2-oxopentaoate) (OIVD1r), EC 1.2.1.25
   4-methyl-2-oxopentanoate + CoA + NAD+ <=> CO2 + Isovaleryl-CoA + NADH  (cytosol)
   MetaNetX MNXR3955

10. Dihydroxy-acid dehydratase (2,3-dihydroxy-3-methylpentanoate) (DHAD2), EC 4.2.1.9
   (R)-2,3-Dihydroxy-3-methylpentanoate => 3-methyl-2-oxopentanoate + H2O  (cytosol)
   Genes: g.207114.CDS.262 or g.207114.CDS.1874
   MetaNetX MNXR79704

11. 3 hydroxyisobutyrate dehydrogenase (HIBD), EC 1.1.1.31
   3-hydroxy-2-methylpropanoate + NAD+ => 2-methyl-3-oxopropanoate + H+ + NADH  (cytosol)
   Genes: g.207114.CDS.1206 or g.207114.CDS.1206
   MetaNetX MNXR2960

12. 3-isopropylmalate dehydrogenase (EC 1.1.1.85) (IPMDr)
   3-Carboxy-2-hydroxy-4-methylpentanoate + NAD+ <=> 3-Carboxy-4-methyl-2-oxopentanoate + H+ + NADH  (cytosol)
   Genes: g.207114.CDS.2489 or g.207114.CDS.2489
   MetaNetX MNXR3132

13. 2-Oxo-4-methyl-3-carboxypentanoate decarboxylation (OMCDC), EC 1.1.1.85
   3-Carboxy-4-methyl-2-oxopentanoate + H+ => 4-methyl-2-oxopentanoate + CO2  (cytosol)
   Genes: g.207114.CDS.2489
   MetaNetX MNXR3962

14. 3-isopropylmalate dehydratase (IPPMIa), EC 4.2.1.33
   3-Carboxy-2-hydroxy-4-methylpentanoate <=> 2-Isopropylmaleate + H2O  (cytosol)
   Genes: g.207114.CDS.2405 or g.207114.CDS.2281 or (g.207114.CDS.2281 and g.207114.CDS.2405)
   MetaNetX MNXR3134

15. 2-isopropylmalate hydratase (IPPMIb), EC 4.2.1.33
   2-Isopropylmaleate + H2O <=> 3-Carboxy-3-hydroxy-4-methylpentanoate  (cytosol)
   Genes: g.207114.CDS.2405 or g.207114.CDS.2281 or (g.207114.CDS.2405 and g.207114.CDS.2281)
   MetaNetX MNXR3133

16. ketol-acid reductoisomerase (2,3-dihydroxy-3-methylbutanoate) (KARA1), EC 1.1.1.86
   (R)-2,3-Dihydroxy-3-methylbutanoate + NADP+ <=> (S)-2-Acetolactate + H+ + NADPH  (cytosol)
   Genes: (g.207114.CDS.2208 or g.207114.CDS.1324) or (g.207114.CDS.1324 or g.207114.CDS.2208)
   MetaNetX MNXR69294

17. 2-Acetolactate pyruvate-lyase (carboxylating) (ACLS_b), EC 2.2.1.6
   (S)-2-Acetolactate + Thiamine diphosphate <=> Hydroxy ethyl Thiamin diphosphate + Pyruvate  (cytosol)
   Genes: (g.207114.CDS.2002 or g.207114.CDS.349) and (g.207114.CDS.2283 or g.207114.CDS.822)
   MetaNetX MNXR70454

18. (S)-2-Aceto-2-hydroxybutanoate pyruvate-lyase (carboxylating) (ACHBPL), EC 2.2.1.6
   2-Oxobutanoate + Hydroxy ethyl Thiamin diphosphate <=> (S)-2-Aceto-2-hydroxybutanoate + Thiamine diphosphate  (cytosol)
   Genes: (g.207114.CDS.822 or g.207114.CDS.2283) and (g.207114.CDS.349 or g.207114.CDS.2002)
   MetaNetX MNXR79679

19. pyruvatethiamin diphosphate acetaldehydetransferase (ACLS_a), EC 2.2.1.6
   H+ + Pyruvate + Thiamine diphosphate => CO2 + Hydroxy ethyl Thiamin diphosphate  (cytosol)
   Genes: (g.207114.CDS.822 or g.207114.CDS.2283) and (g.207114.CDS.349 or g.207114.CDS.2002)
   MetaNetX MNXR73600

20. (S)-2-Acetolactate isomerase (ALACI), EC 5.4.99.3, 1.1.1.86
   (S)-2-Acetolactate <=> 2-Oxo-3-hydroxyisovalerate  (cytosol)
   Genes: g.207114.CDS.2208 or g.207114.CDS.1324
   MetaNetX MNXR74397

21. ketol-acid reductoisomerase (2,3-dihydroxy-3-methylbutanoate) (KARA3), EC 1.1.1.86
   (R)-2,3-Dihydroxy-3-methylbutanoate + NADP+ <=> 2-Oxo-3-hydroxyisovalerate + H+ + NADPH  (cytosol)
   Genes: (g.207114.CDS.2208 or g.207114.CDS.1324) or (g.207114.CDS.2208 or g.207114.CDS.1324)
   MetaNetX MNXR74267